Organism: Musa balbisiana
Source: MbalbisianaCyc enzyme list, placed on PMN pathways by enzyme name (computationally predicted pathway/genome database)

Reactions in order:
1. a 5,10-methylenetetrahydrofolate + 3-methyl-2-oxobutanoate + H2O => 2-dehydropantoate + a tetrahydrofolate (EC 2.1.2.11)
   enzyme: 3-methyl-2-oxobutanoate hydroxymethyltransferase, encoded by ITC1587_BCHR10_G30220
2. 2-dehydropantoate + NADPH + H+ => (R)-pantoate + NADP+ (EC 1.1.1.169)
   no enzyme is linked to this step in the database
3. β-alanine + (R)-pantoate + ATP => H+ + (R)-pantothenate + diphosphate + AMP (EC 6.3.2.1)
   enzyme: pantothenate synthetase, encoded by ITC1587_BCHR7_G18785
4. (R)-pantothenate + ATP => H+ + (R)-4'-phosphopantothenate + ADP (EC 2.7.1.33)
   enzyme: pantothenate kinase, encoded by ITC1587_BCHR9_G28024, ITC1587_BCHR9_G28025, ITC1587_BCHR6_G15589, ITC1587_BCHR6_G15590

Genes (6): ITC1587_BCHR10_G30220, ITC1587_BCHR7_G18785, ITC1587_BCHR9_G28024, ITC1587_BCHR9_G28025, ITC1587_BCHR6_G15589, ITC1587_BCHR6_G15590

The pathway described above is: phosphopantothenate biosynthesis I

Identifier: PANTO-PWY
Synonyms: vitamin B5 biosynthesis
Pathway class: Phosphopantothenate Biosynthesis
Linked pathways: β-alanine -> β Alanine Biosynthesis; (R)-4'-phosphopantothenate -> coenzyme A biosynthesis I (prokaryotic); L-valine -> L-valine biosynthesis; (R)-4'-phosphopantothenate -> coenzyme A biosynthesis I (prokaryotic); 3-methyl-2-oxobutanoate -> L-valine biosynthesis
Evidence in the reference record: experimental

Summary (from the reference record of this pathway):
Pantothenate (vitamin B5) is the universal precursor for the synthesis of the 4'-phosphopantetheine moiety of coenzyme A and acyl carrier protein. Only plants and microorganisms can synthesize pantothenate de novo. In contrast to the bacterial biosynthesis of pantothenate (phosphopantothenate biosynthesis I), plant pathways for pantothenate formation are incomplete. Feeding studies in Pisum sativum leaf discs support the existence of a similar biosynthesis pathway of pantothenate via pantoate: when fed with [14C]valine, the radiolabel was incorporated into α-oxoisovalerate, oxopantoate and pantoate. A number of enzymes involved in pantothenate biosynthesis have recently been studied in Arabidopsis through complementation experiments using E.coli pantothenate biosynthetic mutants [PMID 14675432]. The origin of plant β-alanine is uncertain but appears to be different from that of bacteria which synthesize it from L-aspartate. Instead plants seem to produce β-alanine from a variety of other sources, like polyamines, uracil and propionate (see β-alanine biosynthesis II).
